Phospholipid biosynthesis in Methylobacillus flagellatus KT

Genome GCF_000013705.1 (Betaproteobacteria); 7 of 8 orthologous groups present.

- PlsC, 1-acyl-sn-glycerol-3-phosphate acyltransferase (COG0204; EC 2.3.1.51): MFLA_RS02410 (WP_011478835.1, 259 aa), MFLA_RS03275 (WP_011479009.1, 236 aa)
- CdsA, CDP-diglyceride synthetase (COG0575; EC 2.7.7.41): MFLA_RS07815 (WP_011479747.1, 276 aa)
- Cls, Phosphatidylserine/phosphatidylglycerophosphate/cardiolipin synthase (COG1502; EC 2.7.8.8): MFLA_RS03385 (WP_195742064.1, 507 aa), MFLA_RS05970 (WP_011479391.1, 476 aa), MFLA_RS07275 (WP_011479643.1, 730 aa), MFLA_RS12150 (WP_195742002.1, 384 aa)
- Psd, Phosphatidylserine decarboxylase (COG0688; EC 4.1.1.65): MFLA_RS10860 (WP_011480343.1, 280 aa)
- PgsA, Phosphatidylglycerophosphate synthase (COG0558; EC 2.7.8.5): MFLA_RS09230 (WP_011480024.1, 188 aa)
- PgpA, Phosphatidylglycerophosphatase A (COG1267; EC 3.1.3.27): MFLA_RS02935 (WP_011478939.1, 163 aa)
- PgpB, Membrane-associated phospholipid phosphatase (COG0671; EC 3.1.3.27): MFLA_RS04020 (WP_011479151.1, 179 aa)
Not found in this genome: PlsB (COG2937)
